Arginine biosynthesis in Eubacterium siraeum DSM 15702

Genome GCA_025150425.1 (Clostridia); 10 of 12 orthologous groups present.

- ArgJ, Glutamate N-acetyltransferase (ornithine transacetylase) (COG1364; EC 2.3.1.1;EC 2.3.1.35): NQ549_04710 (UWP26143.1, 410 aa)
- ArgB, N-acetylglutamate kinase (COG0548; EC 2.7.2.8): NQ549_04715 (UWP26144.1, 283 aa)
- ArgC, N-acetyl-gamma-glutamylphosphate reductase (COG0002; EC 1.2.1.38): NQ549_04705 (UWP26142.1, 315 aa)
- ArgD, Acetylornithine aminotransferase (COG4992; EC 2.6.1.11;EC 2.6.1.17): NQ549_04720 (UWP26145.1, 394 aa)
- ArgE, Acetylornithine deacetylase (COG0624; EC 3.5.1.16): NQ549_05550 (UWP26310.1, 461 aa), NQ549_10015 (UWP24853.1, 490 aa), NQ549_11765 (UWP25184.1, 420 aa)
- CarA, Carbamoylphosphate synthase small subunit (COG0505; EC 6.3.5.5): NQ549_09585 (UWP24769.1, 372 aa)
- CarB, Carbamoylphosphate synthase large subunit (COG0458; EC 6.3.5.5): NQ549_04630 (UWP26129.1, 1072 aa), NQ549_09580 (UWP24768.1, 1068 aa)
- ArgF, Ornithine carbamoyltransferase (COG0078; EC 2.1.3.3): NQ549_04725 (UWP26146.1, 303 aa)
- ArgG, Argininosuccinate synthase (COG0137; EC 6.3.4.5): NQ549_04690 (UWP26139.1, 408 aa)
- ArgH, Argininosuccinate lyase (COG0165; EC 4.3.2.1): NQ549_04695 (UWP26140.1, 462 aa)
Not found in this genome: ArgA (COG1246), ArgD (COG0160)
